Pathway: Biosynthesis of various antibiotics - Eleftheria terrae
KEGG pathway etb00998
Organism: Eleftheria terrae (Prokaryotes > Bacteria > Betaproteobacteria > Eleftheria)
Projected from a reference pathway through KEGG orthologs, so not all of it need apply to this organism.
Class: Metabolism > Biosynthesis of other secondary metabolites

Reactions
* Anthraniloyl-CoA => 2-Methylquinolin-4-ol. Anthraniloyl-CoA + 2 Malonyl-CoA <=> 2-Methylquinolin-4-ol + 3 CO2 + 3 CoA (R12049, EC 2.3.1.-). Catalysed by acyl carrier protein: N7L95_03460, N7L95_06425, N7L95_07240, acpP (N7L95_09520).
* Phosphoenolpyruvate <=> 3-Phosphonopyruvate (R00661, EC 5.4.2.9). Catalysed by phosphoenolpyruvate phosphomutase: aepX (N7L95_23020).

Compounds on the reference map, across all species
ATP; Pyruvate; Acetyl-CoA; L-Glutamate; 2-Oxoglutarate; Oxaloacetate; L-Aspartate; FMN; L-Arginine; L-Serine; Phosphoenolpyruvate; L-Ornithine; L-Tyrosine; Malonyl-CoA; D-Fructose 6-phosphate; Nitrite; D-Glucose 6-phosphate; Anthranilate; Isopentenyl diphosphate; 3-Phospho-D-glycerate; Chorismate; Prephenate; D-Erythrose 4-phosphate; Geranylgeranyl diphosphate; L-Aspartate 4-semialdehyde; trans,trans-Farnesyl diphosphate; O-Acetyl-L-serine; O-Phospho-L-serine; 3-(4-Hydroxyphenyl)pyruvate; Puromycin; Pentalenene; Anthraniloyl-CoA; 3-Phosphonopyruvate; Phosphonoacetaldehyde; L-2,3-Diaminopropanoate; N(omega)-Hydroxyarginine; 2-Hydroxyethylphosphonate; (S)-2-Hydroxypropylphosphonate; Fosfomycin; 3'-Keto-3'-deoxy-ATP; 3'-Keto-3'-deoxy-AMP; 3'-Amino-3'-deoxy-AMP; N6,N6,O-Tridemethylpuromycin-5'-phosphate; N-Acetyl-N6,N6,O-tridemethylpuromycin-5'-phosphate; N-Acetyl-N6,O-didemethylpuromycin-5'-phosphate; N-Acetyl-O-demethylpuromycin-5'-phosphate; N-Acetyl-O-demethylpuromycin; N-Acetylpuromycin; Hydroxyurea; Cycloserine; Fumagillin; Aurachin D; 3-Amino-4-hydroxybenzoate; Kanosamine; Kanosamine 6-phosphate; Terpentetriene; Terpentedienyl diphosphate; Pentalen-13-al; Pentalenolactone F; Pentalenolactone D; 1-Deoxy-11-oxopentalenate; Neopentalenolactone D; 1-Deoxy-11beta-hydroxypentalenate; 1-Deoxypentalenate; Pentalenate; Pentalenolactone; O-Ureido-L-serine; O-Ureido-D-serine; 3-Dehydro-D-glucose 6-phosphate; L-Dihydroanticapsin; L-Anticapsin; Bacilysin; 3-[(4R)-4-Hydroxycyclohexa-1,5-dien-1-yl]-2-oxopropanoate; N3-Fumaroyl-L-2,3-diaminopropanoate; Dapdiamide A; Dapdiamide B; Dapdiamide C; 3-{[(2E)-4-Amino-4-oxobut-2-enoyl]amino}-L-alanine; 3-[(1E,4R)-4-Hydroxycyclohex-2-en-1-ylidene]-2-oxopropanoate; (3E)-3-[(1R,5R,6S)-5-Hydroxy-7-oxabicyclo[4.1.0]heptan-2-ylidene]-2-oxopropanoate; 3-[(1R,2S,5R,6S)-5-Hydroxy-7-oxabicyclo[4.1.0]heptan-2-yl]-2-oxopropanoate; Terpentecin; Aurachin B; 4-Hydroxy-2-methyl-3-oxo-4-[(2E,6E)-farnesyl]-3,4-dihydroquinoline 1-oxide; Aurachin C; N-[(2S)-2-Amino-2-carboxyethyl]-L-glutamate; 8-Amino-8-demethylriboflavin; Roseoflavin; 8-Demethyl-8-(methylamino)riboflavin; 8-Demethyl-8-formylriboflavin 5'-phosphate; 8-Carboxy-8-demethylriboflavin 5'-phosphate; 8-Amino-8-demethylriboflavin 5'-phosphate; 2-Methylquinolin-4-ol; Aurachin B epoxide; Aurachin A; Cytidine 5'-{[hydroxy(2-hydroxyethyl)phosphonoyl]phosphate}; Cytidine 5'-({hydroxy[(S)-2-hydroxypropyl]phosphonoyl}phosphate); (2S)-2-Nitrobutanedioate; Cremeomycin; 3-Amino-2-hydroxy-4-methoxybenzoate; 3-Amino-2,4-dihydroxybenzoate; (+)-exo-beta-Bergamotene; Fumagillol; 5-Dehydrofumagillol; 5-Dehydro-6-demethoxyfumagillol; 5-Dehydro-6-demethoxy-6-hydroxyfumagillol; Prefumagillin; Dodecapentaenoyl-[acyl-carrier protein]

Drugs
* Puromycin (USAN)

Related pathways
* Glycolysis / Gluconeogenesis; Citrate cycle (TCA cycle); Pentose phosphate pathway; Arginine biosynthesis; Alanine, aspartate and glutamate metabolism; Glycine, serine and threonine metabolism; Phenylalanine, tyrosine and tryptophan biosynthesis; Phosphonate and phosphinate metabolism; Terpenoid backbone biosynthesis
